Organism: Pollutimonas bauzanensis. Proteins placed by automatic annotation (unreviewed entries).

Sub-pathway: 2-hydroxy-3-oxobutyl phosphate from D-ribulose 5-phosphate
Step 1 of 1: 3,4-dihydroxy-2-butanone-4-phosphate synthase (EC 4.1.99.12). Genes: ribB (SAMN04488135_101315, A0A1M5MTD1), ribB (SAMN04488135_115108, A0A1M5ZK48)
  D-ribulose 5-phosphate = (2S)-2-hydroxy-3-oxobutyl phosphate + formate + H(+) [RHEA:18457]

Sub-pathway: 5-amino-6-(D-ribitylamino)uracil from GTP
Step 1 of 4: GTP cyclohydrolase II (EC 3.5.4.25). Genes: ribA (SAMN04488135_101498, A0A1M5NDY4)
  GTP + 4 H2O = 2,5-diamino-6-hydroxy-4-(5-phosphoribosylamino)-pyrimidine + formate + 2 phosphate + 3 H(+) [RHEA:23704]
Step 2 of 4: diaminohydroxyphosphoribosylaminopyrimidine deaminase (EC 3.5.4.26); 5-amino-6-(5-phosphoribosylamino)uracil reductase (EC 1.1.1.193). Genes: SAMN04488135_103508 (A0A1M5TY75)
  2,5-diamino-6-hydroxy-4-(5-phosphoribosylamino)-pyrimidine + H2O + H(+) = 5-amino-6-(5-phospho-D-ribosylamino)uracil + NH4(+) [RHEA:21868]
  5-amino-6-(5-phospho-D-ribitylamino)uracil + NADP(+) = 5-amino-6-(5-phospho-D-ribosylamino)uracil + NADPH + H(+) [RHEA:17845]

Sub-pathway: riboflavin from 2-hydroxy-3-oxobutyl phosphate and 5-amino-6-(D-ribitylamino)uracil
Step 1 of 2: 6,7-dimethyl-8-ribityllumazine synthase (EC 2.5.1.78). Genes: ribH (SAMN04488135_115107, A0A1M5ZKH4)
  (2S)-2-hydroxy-3-oxobutyl phosphate + 5-amino-6-(D-ribitylamino)uracil = 6,7-dimethyl-8-(1-D-ribityl)lumazine + phosphate + 2 H2O + H(+) [RHEA:26152]

Pathway: riboflavin biosynthesis (cofactor biosynthesis) in Pollutimonas bauzanensis.
